# Lipopolysaccharide biosynthesis - Sorangium sp. So ce836
KEGG pathway sorg00540
Organism: Sorangium sp. So ce836 (Prokaryotes > Bacteria > Myxococcota > Sorangium)
Derived from the reference map by orthology, which does not show that the pathway is active here.
Only part of this genome's gene assignments is listed here.
Class: Metabolism > Glycan biosynthesis and metabolism

Reactions
KDO2-lipid IVA => Lauroyl-KDO2-lipid IV(A). Dodecanoyl-[acyl-carrier protein] + KDO2-lipid IVA <=> Lauroyl-KDO2-lipid IV(A) + Acyl-carrier protein (R05146, EC 2.3.1.241). Catalysed by Kdo2-lipid IVA lauroyltransferase/acyltransferase: lpxL_1 (NQZ70_04966).
Octadecanoyl-[acyl-carrier protein] + H. pylori KDO2-lipid IVA <=> Stearoyl-KDO2-lipid IVA + Acyl-carrier protein (R12193, EC 2.3.1.-). Catalysed by Kdo2-lipid IVA lauroyltransferase/acyltransferase: lpxL_1.
